# beta-Lactam resistance - Neobacillus novalis
KEGG pathway nnv01501
Organism: Neobacillus novalis (Prokaryotes > Bacteria > Bacilli > Neobacillus)
The steps and any description are KEGG's general ones. This genome's genes are matched to them by orthology.
Class: Human Diseases > Drug resistance: antimicrobial

Interactions and regulation (reference wiring, genes placed by orthology)
  Key: -> activation, -| inhibition, => induced expression, =| repressed expression, --- binding, -+- dissociation, ..> indirect effect, -/- lost interaction, ... state change.
  bla/QNH39_10860 [penP] -| beta-Lactam antibiotics
  beta-Lactam antibiotics -| QNH39_17330 [mrcA]; QNH39_20505 [pbp1b]; QNH39_11210 [pbp2A]/QNH39_07370 [pbp2A]
  beta-Lactam antibiotics -> QNH39_07995 [oppA] group (QNH39_07995 [oppA], QNH39_22605 [oppB], QNH39_08000 [oppB], QNH39_08005 [oppC], QNH39_08010 [oppD], QNH39_08015 [oppF]) (indirect effect)
  beta-Lactam antibiotics -> QNH39_25415 [blaR1]
  QNH39_25415 [blaR1] -| QNH39_25420 [blaI]
  QNH39_25420 [blaI] =| bla/QNH39_10860 [penP]
  QNH39_07995 [oppA] group -> nagZ/QNH39_10470 [nagZ]/QNH39_23330 [nagZ] (indirect effect)
  nagZ/QNH39_10470 [nagZ]/QNH39_23330 [nagZ] -| QNH39_25420 [blaI] (indirect effect)

Genes
  QNH39_10470: glycoside hydrolase family 3 N-terminal domain-containing protein [K01207; EC 3.2.1.52]
  QNH39_23330: glycoside hydrolase family 3 N-terminal domain-containing protein [K01207; EC 3.2.1.52]
  nagZ (QNH39_24955): beta-N-acetylhexosaminidase [K01207; EC 3.2.1.52]
  QNH39_07995: peptide ABC transporter substrate-binding protein [K15580]
  QNH39_22605: ABC transporter permease subunit [K15581]
  QNH39_08000: ABC transporter permease [K15581]
  QNH39_08005: ABC transporter permease [K15582]
  QNH39_08010: ABC transporter ATP-binding protein [K15583]
  QNH39_08015: ATP-binding cassette domain-containing protein [K10823]
  QNH39_25415: BlaR1 family beta-lactam sensor/signal transducer [K02172]
  QNH39_25420: BlaI/MecI/CopY family transcriptional regulator [K02171]
  QNH39_10860: serine hydrolase [K17836; EC 3.5.2.6]
  bla (QNH39_25405): class A beta-lactamase [K17836; EC 3.5.2.6]
  QNH39_17330: PBP1A family penicillin-binding protein [K05366; EC 2.4.99.28, 3.4.16.4]
  QNH39_20505: transglycosylase domain-containing protein [K03693]
  QNH39_11210: PBP1A family penicillin-binding protein [K12555; EC 2.4.99.28, 3.4.16.4]
  QNH39_07370: PBP1A family penicillin-binding protein [K12555; EC 2.4.99.28, 3.4.16.4]

Modules complete in this genome
  beta-Lactam resistance, Bla system (M00627)
